Organism: Kineococcus radiotolerans SRS30216 ATCC BAA-149, genome GCF_000017305.1 (Actinomycetota); 4 of 7 orthologous groups of one pathway present.

- Dcd, dCTP deaminase (COG0717; EC 3.5.4.13): KRAD_RS12615 (WP_012085998.1, 191 aa)
  dCTP + H2O + H(+) = dUTP + NH4(+)
- Dut, dUTP pyrophosphatase (dUTPase) (COG0756; EC 3.6.1.23): KRAD_RS03270 (WP_238985698.1, 177 aa)
  dUTP + H2O = dUMP + diphosphate + H(+)
- ThyA, Thymidylate synthase (COG0207; EC 2.1.1.45): KRAD_RS11565 (WP_041293095.1, 263 aa)
  dUMP + (6R)-5,10-methylene-5,6,7,8-tetrahydrofolate = 7,8-dihydrofolate + dTMP
- Tmk, Thymidylate kinase (COG0125; EC 2.7.4.9): KRAD_RS08685 (WP_049821127.1, 691 aa)
  dTMP + ATP = dTDP + ADP
Not found in this genome: NrdD (COG1328), Dut2 (COG4508), ThyX (COG1351)

Pathway or system: Thymidylate biosynthesis.
